Organism: Nonomuraea rubra. Proteins placed by automatic annotation (unreviewed entries).

Member: N-acetylmuramic acid 6-phosphate etherase (EC 4.2.1.126). Genes: murQ (HD593_003672, A0A7X0NSM7), murQ (HD593_007337, A0A7X0U289)
  N-acetyl-D-muramate 6-phosphate + H2O = N-acetyl-D-glucosamine 6-phosphate + (R)-lactate [RHEA:26410]

Pathway: N-acetylmuramate degradation (amino-sugar metabolism) in Nonomuraea rubra.
